# Biosynthesis of various plant secondary metabolites - Microbacterium aurugineum
KEGG pathway maug00999
Organism: Microbacterium aurugineum (Prokaryotes > Bacteria > Actinomycetota > Microbacterium)
Projected from a reference pathway through KEGG orthologs, so not all of it need apply to this organism.
Class: Metabolism > Biosynthesis of other secondary metabolites

Reactions:
L-Methionine => S-Adenosyl-L-methionine. Orthophosphate + Diphosphate + S-Adenosyl-L-methionine <=> ATP + L-Methionine + H2O (R00177, EC 2.5.1.6). Catalysed by S-adenosylmethionine synthetase: metK (KV397_08010).
cis-beta-D-Glucosyl-2-hydroxycinnamate => cis-2-Hydroxycinnamate. cis-beta-D-Glucosyl-2-hydroxycinnamate + H2O <=> cis-2-Hydroxycinnamate + D-Glucose (R04998, EC 3.2.1.21). Catalysed by beta-glucosidase: KV397_13940, KV397_14485, KV397_15065; beta-glucosidase: KV397_06930, KV397_14970.
3-Dehydroshikimate => 3,5-Dehydroshikimate. 3-Dehydroshikimate + NADP+ <=> 3,5-Dehydroshikimate + NADPH + H+ (R12885, EC 1.1.1.25). Catalysed by shikimate dehydrogenase: KV397_16465.
